Riboflavin/FAD biosynthesis in Candidatus Tokpelaia hoelldoblerii

Genome GCA_002005325.1 (Alphaproteobacteria); 8 of 12 orthologous groups present.

- ribA, GTP cyclohydrolase II (COG0807; EC 3.5.4.25): BHV28_03740 (AQS41089.1, 369 aa)
  GTP + 4 H2O = 2,5-diamino-6-hydroxy-4-(5-phosphoribosylamino)-pyrimidine + formate + 2 phosphate + 3 H(+)
- ArfB, 2-amino-5-formylamino-6-ribosylaminopyrimidin-4-one 5'-monophosphate deformylase (COG1402; EC 3.5.1.102): BHV28_04510 (AQS41163.1, 245 aa)
  2-amino-5-formylamino-6-(5-phospho-D-ribosylamino)pyrimidin-4(3H)-one + H2O = 2,5-diamino-6-(1-D-ribosylamino)pyrimidin-4(3H)-one 5'-phosphate + formate + H(+)
- RibD1, Diaminohydroxyphosphoribosylaminopyrimidine deaminase (COG0117; EC 3.5.4.26): BHV28_07720 (AQS41472.1, 360 aa)
  2,5-diamino-6-hydroxy-4-(5-phosphoribosylamino)-pyrimidine + H2O + H(+) = 5-amino-6-(5-phospho-D-ribosylamino)uracil + NH4(+)
- RibD2, 5-amino-6-(5-phosphoribosylamino)uracil reductase (COG1985; EC 1.1.1.193): BHV28_07720 (AQS41472.1, 360 aa)
  5-amino-6-(5-phospho-D-ribitylamino)uracil + NADP(+) = 5-amino-6-(5-phospho-D-ribosylamino)uracil + NADPH + H(+)
- RibB, 3,4-dihydroxy-2-butanone 4-phosphate synthase (COG0108; EC 4.1.99.12): BHV28_03740 (AQS41089.1, 369 aa)
  D-ribulose 5-phosphate = (2S)-2-hydroxy-3-oxobutyl phosphate + formate + H(+)
- RibE, 6,7-dimethyl-8-ribityllumazine synthase (COG0054; EC 2.5.1.78): BHV28_07740 (AQS41474.1, 154 aa)
  (2S)-2-hydroxy-3-oxobutyl phosphate + 5-amino-6-(D-ribitylamino)uracil = 6,7-dimethyl-8-(1-D-ribityl)lumazine + phosphate + 2 H2O + H(+)
- RibC, Riboflavin synthase (COG0307; EC 2.5.1.9): BHV28_07730 (AQS41473.1, 212 aa)
  2 6,7-dimethyl-8-(1-D-ribityl)lumazine + H(+) = 5-amino-6-(D-ribitylamino)uracil + riboflavin
- RibF1, FAD synthase (COG0196; EC 2.7.7.2): BHV28_04640 (AQS41176.1, 332 aa)
  FMN + ATP + H(+) = FAD + diphosphate
Not found in this genome: gch3 (COG2429), RibCA (COG1731), RifK (COG1339), RibL (COG0615)
